Organism: Nostoc PCC 7120 FACHB-418, genome GCF_000009705.1 (Cyanobacteriota); 2 of 37 orthologous groups of one pathway present.

- MltE, Lytic murein transglycosylase or regulatory protein (may contain LysM/invasin domain), includes type III secretion system proteins IagB/IpgF/YsaH (COG0741): PCC7120DELTA_RS07415 (WP_010995285.1, 731 aa)
- YopM, Type III secretion system effector YopM, contains leucine-rich repeats (COG4886): PCC7120DELTA_RS02580 (WP_010994301.1, 1119 aa)
Not found in this genome: FlgN (COG3418), LcrH (COG6021), LcrQ (COG6030), SctA (COG6009), SctB (COG6010), SctD (COG6011), SctE (COG5613), SctF (COG6012), SctG (COG3126), SctI (COG6013), SctJ (COG4669), SctK (COG6014), SctL (COG1317), SctN (COG1157), SctO (COG6015), SctP (COG6016), SctQ (COG1886), SctR (COG4790), SctS (COG4794), SctT (COG4791), SctU (COG4792), SctV (COG4789), SctW (COG6017), SycN (COG6023), TyeA (COG6024), YlqH (COG2257), YopE (COG6025), YopH (COG5599), YopP (COG6026), YopR (COG6028), YopT (COG6029), YscB (COG6020), YscE (COG6019), YscG (COG6018), YscX (COG6022)

Pathway or system: Type III secretion system.
